A KEGG organism pathway
Organism: Haematobacter massiliensis (Prokaryotes > Bacteria > Alphaproteobacteria > Haematobacter)
The steps and any description are KEGG's general ones. This genome's genes are matched to them by orthology.

Reaction sequence 1 (genes listed for only part of it):
1. Phenylacetic acid => Phenylacetyl-CoA. ATP + Phenylacetic acid + CoA <=> AMP + Diphosphate + Phenylacetyl-CoA (R02539, EC 6.2.1.30). Catalysed by phenylacetate-CoA ligase: paaF (HmaOT1_14170).
2. Phenylacetyl-CoA => 2-(1,2-Epoxy-1,2-dihydrophenyl)acetyl-CoA. Phenylacetyl-CoA + Oxygen + NADPH + H+ <=> 2-(1,2-Epoxy-1,2-dihydrophenyl)acetyl-CoA + H2O + NADP+ (R09838, EC 1.14.13.149). Catalysed by ring-1,2-phenylacetyl-CoA epoxidase subunit PaaA: HmaOT1_14210, HmaOT1_14185; ring-1,2-phenylacetyl-CoA epoxidase subunit PaaB: HmaOT1_14205; ring-1,2-phenylacetyl-CoA epoxidase subunit PaaC: paaI (HmaOT1_14200); ring-1,2-phenylacetyl-CoA epoxidase subunit PaaD: paaJ (HmaOT1_14195); ring-1,2-phenylacetyl-CoA epoxidase subunit PaaE: paaK (HmaOT1_14190).
3. 2-(1,2-Epoxy-1,2-dihydrophenyl)acetyl-CoA <=> 2-Oxepin-2(3H)-ylideneacetyl-CoA (R09837, EC 5.3.3.18). Catalysed by 2-(1,2-epoxy-1,2-dihydrophenyl)acetyl-CoA isomerase: HmaOT1_16075, HmaOT1_05995, HmaOT1_05845, paaB (HmaOT1_14160), HmaOT1_18725.
4. 2-Oxepin-2(3H)-ylideneacetyl-CoA => 3-Oxo-5,6-dehydrosuberyl-CoA semialdehyde. 2-Oxepin-2(3H)-ylideneacetyl-CoA + H2O <=> 3-Oxo-5,6-dehydrosuberyl-CoA semialdehyde (R09836, EC 3.3.2.12). Catalysed by oxepin-CoA hydrolase / 3-oxo-5,6-dehydrosuberyl-CoA semialdehyde dehydrogenase: paaZ (HmaOT1_14180).
5. 3-Oxo-5,6-dehydrosuberyl-CoA semialdehyde => 3-Oxo-5,6-dehydrosuberyl-CoA. 3-Oxo-5,6-dehydrosuberyl-CoA semialdehyde + NADP+ + H2O <=> 3-Oxo-5,6-dehydrosuberyl-CoA + NADPH + H+ (R09820, EC 1.2.1.91). Catalysed by oxepin-CoA hydrolase / 3-oxo-5,6-dehydrosuberyl-CoA semialdehyde dehydrogenase: paaZ.
6. 3-Oxo-5,6-dehydrosuberyl-CoA => 5-Carboxy-2-pentenoyl-CoA. 3-Oxo-5,6-dehydrosuberyl-CoA + CoA <=> 5-Carboxy-2-pentenoyl-CoA + Acetyl-CoA (R09839, EC 2.3.1.223). Catalysed by 2-(1,2-epoxy-1,2-dihydrophenyl)acetyl-CoA isomerase: HmaOT1_16075, HmaOT1_05995, HmaOT1_05845, paaB, HmaOT1_18725.
7. 5-Carboxy-2-pentenoyl-CoA => (3S)-3-Hydroxyadipyl-CoA. Reaction R06942. No gene is listed for this step.
8. (3S)-3-Hydroxyadipyl-CoA => 3-Oxoadipyl-CoA. (3S)-3-Hydroxyadipyl-CoA + NAD+ <=> 3-Oxoadipyl-CoA + NADH + H+ (R06941, EC 1.1.1.157). Catalysed by 3-hydroxybutyryl-CoA dehydrogenase: HmaOT1_10925.
9. 3-Oxoadipyl-CoA => Succinyl-CoA. Reaction R00829. No gene is listed for this step.

Further reactions:
trans-Cinnamate => cis-3-(3-Carboxyethenyl)-3,5-cyclohexadiene-1,2-diol. trans-Cinnamate + Oxygen + NADH + H+ <=> cis-3-(3-Carboxyethenyl)-3,5-cyclohexadiene-1,2-diol + NAD+ (R06783, EC 1.14.12.19). Catalysed by 3-phenylpropionate/trans-cinnamate dioxygenase ferredoxin reductase component: HmaOT1_02575, HmaOT1_13840.
Phenylpropanoate => cis-3-(Carboxy-ethyl)-3,5-cyclo-hexadiene-1,2-diol. Phenylpropanoate + Oxygen + NADH + H+ <=> cis-3-(Carboxy-ethyl)-3,5-cyclo-hexadiene-1,2-diol + NAD+ (R06782, EC 1.14.12.19). Catalysed by 3-phenylpropionate/trans-cinnamate dioxygenase ferredoxin reductase component: HmaOT1_02575, HmaOT1_13840.
Phenylacetyl-CoA => Phenylacetic acid. Phenylacetyl-CoA + H2O <=> Phenylacetic acid + CoA (R09840, EC 3.1.2.-). Catalysed by acyl-CoA thioesterase: paaI (HmaOT1_14165).
Phenylpyruvate <=> L-Phenylalanine. L-Phenylalanine + 2-Oxoglutarate <=> Phenylpyruvate + L-Glutamate (R00694, EC 2.6.1.1, 2.6.1.57, 2.6.1.9). Catalysed by aspartate aminotransferase: HmaOT1_09610, HmaOT1_16580; histidinol-phosphate aminotransferase: HmaOT1_16030, HmaOT1_11410, HmaOT1_09350; aromatic-amino-acid transaminase: HmaOT1_04425.
D-Phenylalanine => Phenylpyruvate. D-Phenylalanine + H2O + Quinone <=> Phenylpyruvate + Ammonia + Hydroquinone (R01374, EC 1.4.5.1). Catalysed by D-amino-acid dehydrogenase: HmaOT1_09170.
D-Phenylalanine <=> Phenylpyruvate. D-Phenylalanine + 2-Oxoglutarate <=> Phenylpyruvate + D-Glutamate (R01582, EC 2.6.1.21). Catalysed by D-alanine transaminase: HmaOT1_09415.
2-Phenylacetamide => Phenylacetic acid. 2-Phenylacetamide + H2O <=> Phenylacetic acid + Ammonia (R02540, EC 3.5.1.4). Catalysed by amidase: HmaOT1_07085, HmaOT1_16525, HmaOT1_15020.
L-Phenylalanine => 2-Phenylacetamide. L-Phenylalanine + Oxygen <=> 2-Phenylacetamide + CO2 (R00698, EC 1.11.1.21). Catalysed by catalase-peroxidase: katG (HmaOT1_15455).

Name of this pathway: Phenylalanine metabolism - Haematobacter massiliensis
KEGG pathway hml00360
Class: Metabolism > Amino acid metabolism
